Glutathione metabolism in Dichomitus squalens

Class: Sulfur metabolism. Proteins placed by automatic annotation (unreviewed entries).

Member: gamma-glutamyltransferase (EC 2.3.2.2); glutathione gamma-glutamate hydrolase (EC 3.4.19.13). Genes: BD310DRAFT_932857 (A0A4Q9PNI4)
  an N-terminal (5-L-glutamyl)-[peptide] + an alpha-amino acid = 5-L-glutamyl amino acid + an N-terminal L-alpha-aminoacyl-[peptide] [RHEA:23904]
  an S-substituted glutathione + H2O = an S-substituted L-cysteinylglycine + L-glutamate [RHEA:59468]
  glutathione + H2O = L-cysteinylglycine + L-glutamate [RHEA:28807]
